L-proline biosynthesis in Ophiocordyceps camponoti-rufipedis

Class: Amino-acid biosynthesis. Proteins placed by automatic annotation (unreviewed entries).

Sub-pathway: L-glutamate 5-semialdehyde from L-glutamate
Step 2 of 2: glutamate-5-semialdehyde dehydrogenase (EC 1.2.1.41). Genes: CDD80_1033 (A0A2C5Z7I2)
  L-glutamate 5-semialdehyde + phosphate + NADP(+) = L-glutamyl 5-phosphate + NADPH + H(+) [RHEA:19541]

Sub-pathway: L-glutamate 5-semialdehyde from L-ornithine
Step 1 of 1: ornithine aminotransferase (EC 2.6.1.13). Genes: CDD80_797 (A0A2C5YGM4)
  a 2-oxocarboxylate + L-ornithine = L-glutamate 5-semialdehyde + an L-alpha-amino acid [RHEA:13877]

Sub-pathway: L-proline from L-glutamate 5-semialdehyde
Step 1 of 1: pyrroline-5-carboxylate reductase (EC 1.5.1.2). Genes: CDD80_5636 (A0A2C5ZDH8)
  L-proline + NADP(+) = (S)-1-pyrroline-5-carboxylate + NADPH + 2 H(+) [RHEA:14109]
